# Cationic antimicrobial peptide (CAMP) resistance - Streptomyces noursei ZPM
KEGG pathway sall01503
Organism: Streptomyces noursei ZPM (Prokaryotes > Bacteria > Actinomycetota > Streptomyces)
The steps and any description are KEGG's general ones. This genome's genes are matched to them by orthology.
Class: Human Diseases > Drug resistance: antimicrobial

Cationic antimicrobial peptides (CAMPs) play an important role in host defense against microbial infection and are key components of the innate immune response. These are found among all classes of life ranging from prokaryotes to humans. In addition to the natural peptides, thousands of synthetic variants have been produced. CAMPs weaken the integrity of the bacterial inner and outer membranes and subsequently kill bacterial cells. On the other hand, bacteria have developed a number of mechanisms against CAMPs. These resistance mechanisms include decreased affinity to CAMPs by substitution of anionic cell surface constituents with cationic molecules; biosynthesis and crosslinking of cell envelope components; external trapping mechanisms that bind or neutralize the CAMPs by direct secretion of proteins, or the release of CAMPs binding molecules from the host cell surface; membrane efflux pumps; and production of peptidases.

Genes:
* SAZ_15340: cell wall hydrolase/autolysin [K01448; EC 3.5.1.28]
* SAZ_22350: peptidyl-prolyl cis-trans isomerase [K03767; EC 5.2.1.8]
